# Cell cycle organisation > germline development > gamete fusion > gamete fusion factor (DMP8-9)

Organism: Zostera marina
Source: MapMan bin assignment (PLAZA 5.0)

Genes assigned to this bin (1):
- Zosma02g23010

Identifier: 13.7.2.2
Parent bin: Cell cycle organisation > germline development > gamete fusion
